EMBL GEMs Deferrisoma camini S3R1: Lipopolysaccharide Biosynthesis / Recycling
Organism: Deferrisoma camini S3R1
53 reactions and 20 genes.
The model file names no subsystems; reactions are grouped by the subsystem or pathway that their identifiers have in BiGG, VMH, KEGG or MetaCyc, so a group may be only a fragment of its pathway.

- D-Arabinose 5-phosphate + H2O + Phosphoenolpyruvate => 3-Deoxy-D-manno-octulosonate 8-phosphate + Phosphate in the cytosol. 3-deoxy -D-manno-octulosonic -acid 8-phosphate synthase (EC 2.5.1.55), encoded by WP_025321895.1.
- H2O + 3-Deoxy-D-manno-octulosonate 8-phosphate => 3-Deoxy-D-manno-2-octulosonate + Phosphate in the cytosol. 3-deoxy-manno-octulosonate-8-phosphatase (EC 3.1.3.45), encoded by WP_025321893.1 or WP_084318597.1.
- CTP + 3-Deoxy-D-manno-2-octulosonate => CMP-3-deoxy-D-manno-octulosonate + Diphosphate in the cytosol. 3-deoxy-manno-octulosonate cytidylyltransferase (EC 2.7.7.38), encoded by WP_025321897.1.
- CMP-3-deoxy-D-manno-octulosonate + 2,3,2'3'-Tetrakis(beta-hydroxymyristoyl)-D-glucosaminyl-1,6-beta-D-glucosamine 1,4'-bisphosphate => CMP + H+ + KDO-lipid IV(A) in the cytosol. 3-deoxy-D-manno-octulosonic acid transferase (EC 2.4.99.12), encoded by WP_084319428.1.
- CMP-3-deoxy-D-manno-octulosonate + KDO-lipid IV(A) => CMP + H+ + KDO(2)-lipid IV(A) in the cytosol. 3-deoxy-D-manno-octulosonic acid transferase (EC 2.4.99.13), encoded by WP_084319428.1.
- Dodecanoyl-ACP (n-C12:0ACP) + KDO(2)-lipid IV(A) => Acyl carrier protein + KDO(2)-lipid IV(A) with laurate in the cytosol. Endotoxin Synthesis (lauroyl transferase) (EC 2.3.1.241), no gene assigned.
- (R)-3-Hydroxytetradecanoyl-[acyl-carrier protein] + UDP-N-acetyl-D-glucosamine <=> Acyl carrier protein + UDP-3-O-(3-hydroxytetradecanoyl)-N-acetylglucosamine in the cytosol. UDP-N-acetylglucosamine acyltransferase (EC 2.3.1.129), encoded by WP_025324359.1 or (WP_025321028.1 and WP_025324359.1).
- (R)-3-Hydroxytetradecanoyl-[acyl-carrier protein] + UDP-2-N-acetylglucose-2,3-diamine <=> Acyl carrier protein + H+ + UDP-3-N-(3-hydroxytetradecanoyl)-2-N-acetylglucosediamine in the cytosol. UDP-2-N-acetylglucose-2,3-diamine acyltransferase, encoded by WP_025324359.1.
- H2O + UDP-3-N-(3-hydroxytetradecanoyl)-2-N-acetylglucosediamine => Acetate + UDP-3-N-(3-hydroxytetradecanoyl)-glucose-2,3-diamine in the cytosol. UDP-3-N-2-N-acetylglucosediamine deacetylase, no gene assigned.
- (R)-3-Hydroxytetradecanoyl-[acyl-carrier protein] + UDP-3-N-(3-hydroxytetradecanoyl)-glucose-2,3-diamine => Acyl carrier protein + H+ + UDP-2,3-bis(3-hydroxytetradecanoyl)glucosediamine in the cytosol. UDP-3-N-(3-hydroxymyristoyl)glucosediamine 2-N-acyltransferase, encoded by WP_025324357.1.
- 2,3-Bis(3-hydroxytetradecanoyl)-beta-D-glucosediamine 1-phosphate + UDP-2,3-bis(3-hydroxytetradecanoyl)glucosediamine => H+ + UDP + Lipid A Disaccharide (glucosediaminyl) in the cytosol. Lipid A disaccaride synthase (glucosediaminyl), encoded by WP_025324361.1.
- ATP + Lipid A Disaccharide (glucosediaminyl) => ADP + H+ + 2,3,2'3'-Tetrakis(beta-hydroxymyristoyl)-D-glucosaminyl-1,6-beta-D-glucosediaminyl 1,4'-bisphosphate in the cytosol. Tetraacyldisaccharide 4'kinase (glucosediaminyl), encoded by WP_025324365.1.
- CMP-3-deoxy-D-manno-octulosonate + 2,3,2'3'-Tetrakis(beta-hydroxymyristoyl)-D-glucosaminyl-1,6-beta-D-glucosediaminyl 1,4'-bisphosphate => CMP + H+ + KDO-lipid IV(A) (glucosediaminyl) in the cytosol. 3-deoxy-D-manno-octulosonic acid transferase (glucosediaminyl), encoded by WP_084319428.1.
- CMP-3-deoxy-D-manno-octulosonate + KDO-lipid IV(A) (glucosediaminyl) => CMP + H+ + KDO(2)-lipid IV(A) (glucosediaminyl) in the cytosol. 3-deoxy-D-manno-octulosonic acid transferase (glucosediaminyl), encoded by WP_084319428.1.
- Dodecanoyl-ACP (n-C12:0ACP) + KDO(2)-lipid IV(A) (glucosediaminyl) => Acyl carrier protein + KDO(2)-lipid IV(A) with laurate (glucosediaminyl) in the cytosol. Endotoxin Synthesis (lauroyl transferase) (glucosediaminyl), no gene assigned.
- Myristoyl-ACP (n-C14:0ACP) + KDO(2)-lipid IV(A) with laurate (glucosediaminyl) => Acyl carrier protein + KDO(2)-lipid (A) (glucosediaminyl) in the cytosol. Endotoxin Synthesis (myristoyl transferase) (glucosediaminyl), no gene assigned.
- ADP-L-glycero-D-manno-heptose + KDO(2)-lipid (A) (glucosediaminyl) => ADP + H+ + Heptosyl-kdo2-lipidA (glucosediaminyl) in the cytosol. Heptosyltransferase I (LPS core synthesis) (glucosediaminyl), encoded by WP_025321517.1.
- ADP-L-glycero-D-manno-heptose + Heptosyl-kdo2-lipidA (glucosediaminyl) => ADP + H+ + Heptosyl-heptosyl-kdo2-lipidA (glucosediaminyl) in the cytosol. Heptosyltransferase II (LPS core synthesis) (glucosediaminyl), encoded by WP_084318693.1.
- UDPglucose + Heptosyl-heptosyl-kdo2-lipidA (glucosediaminyl) => H+ + UDP + Glucosyl-heptosyl-heptosyl-kdo2-lipidA (glucosediamine) in the cytosol. Glucosyltransferase (LPS core synthesis) (glucosediamine) (glucosyl-(1->4Hep1)-heptosyl-(1->3)-heptosyl-(1->5)-kdo2-lipidA), encoded by WP_051463182.1.
- ADP-L-glycero-D-manno-heptose + Glucosyl-heptosyl-heptosyl-kdo2-lipidA (glucosediamine) => ADP + H+ + Heptosyl-glucosyl-heptosyl-heptosyl-kdo2-lipidA (glucosediamine) in the cytosol. Heptosyltransferase (LPS core synthesis) (glucosediamine) (heptosyl-(1->3Hep2)-glucosyl-(1->4Hep1)-heptosyl-(1->3)-heptosyl-(1->5)-kdo2-lipidA), no gene assigned.
- ATP [cytosol] + H2O [cytosol] + Heptosyl-glucosyl-heptosyl-heptosyl-kdo2-lipidA (glucosediamine) [cytosol] => ADP [cytosol] + H+ [cytosol] + Phosphate [cytosol] + Heptosyl-glucosyl-heptosyl-heptosyl-kdo2-lipidA (glucosediamine) [periplasm]. Geobacter metallireucens modelified lipid A transport via ABC system (periplasm), encoded by WP_025324362.1.
- Undecaprenyl phosphate-4-amino-4-deoxy-L-arabinose + Heptosyl-glucosyl-heptosyl-heptosyl-kdo2-lipidA (glucosediamine) => Undecaprenyl phosphate + 4-Amino-4-deoxy-L-arabinose modified core oligosaccharide lipid A (G. metallireducens, variant 2) in the periplasm. 4-amino-4-deoxy-L-arabinotransferase (LPS lipid A modification, periplasmic face of membrane)), encoded by WP_025321673.1.
- ATP [cytosol] + H2O [cytosol] + 4-Amino-4-deoxy-L-arabinose modified core oligosaccharide lipid A (G. metallireducens, variant 2) [periplasm] => ADP [cytosol] + H+ [cytosol] + Phosphate [cytosol] + 4-Amino-4-deoxy-L-arabinose modified core oligosaccharide lipid A (G. metallireducens, variant 2) [extracellular space]. G. metallireducens core lipid A transport via ABC system (periplasm to extracellular), no gene assigned.
- Undecaprenyl phosphate [periplasm] => Undecaprenyl phosphate [cytosol]. Undecaprenyl phosphate transport (cytoplasm to periplasm), no gene assigned.
- H2O + UDP-2,3-bis(3-hydroxytetradecanoyl)glucosediamine => 2 H+ + UMP + 2,3-Bis(3-hydroxytetradecanoyl)-beta-D-glucosediamine 1-phosphate in the cytosol. UDP-N-2,N-3-di-(3-hydroxyacyl)glucosediamine pyrophosphatase, no gene assigned.
- H2O + UDP-3-O-(3-hydroxytetradecanoyl)-N-acetylglucosamine => Acetate + UDP-3-O-(3-hydroxytetradecanoyl)-D-glucosamine in the cytosol. UDP-3-O-acetylglucosamine deacetylase (EC 3.5.1.108), encoded by WP_025322634.1.
- (R)-3-Hydroxytetradecanoyl-[acyl-carrier protein] + UDP-3-O-(3-hydroxytetradecanoyl)-D-glucosamine => Acyl carrier protein + H+ + UDP-2,3-bis(3-hydroxytetradecanoyl)glucosamine in the cytosol. UDP-3-O-(3-hydroxymyristoyl)glucosamine acyltransferase (EC 2.3.1.191), encoded by WP_025324357.1.
- 2,3-Bis(3-hydroxytetradecanoyl)-beta-D-glucosaminyl 1-phosphate + UDP-2,3-bis(3-hydroxytetradecanoyl)glucosamine => H+ + Lipid A Disaccharide + UDP in the cytosol. Lipid A disaccaride synthase (EC 2.4.1.182), encoded by WP_025324361.1.
- ATP + Lipid A Disaccharide => ADP + H+ + 2,3,2'3'-Tetrakis(beta-hydroxymyristoyl)-D-glucosaminyl-1,6-beta-D-glucosamine 1,4'-bisphosphate in the cytosol. Tetraacyldisaccharide 4'kinase (EC 2.7.1.130), encoded by WP_025324365.1.
- H2O + UDP-2,3-bis(3-hydroxytetradecanoyl)glucosamine => 2 H+ + 2,3-Bis(3-hydroxytetradecanoyl)-beta-D-glucosaminyl 1-phosphate + UMP in the cytosol. UDP-sugar hydrolase (EC 3.6.1.54), no gene assigned.
- KDO(2)-lipid IV(A) with laurate + Myristoyl-ACP (n-C14:0ACP) => Acyl carrier protein + KDO(2)-lipid (A) in the cytosol. Endotoxin Synthesis (myristoyl transferase) (EC 2.3.1.243), no gene assigned.
- ADP-L-glycero-D-manno-heptose + KDO(2)-lipid (A) => ADP + H+ + Heptosyl-kdo2-lipidA in the cytosol. Heptosyltransferase I (LPS core synthesis) (EC 2.4), encoded by WP_025321517.1.
- ADP-L-glycero-D-manno-heptose + Heptosyl-kdo2-lipidA => ADP + H+ + Heptosyl-heptosyl-kdo2-lipidA in the cytosol. Heptosyltransferase II (LPS core synthesis) (EC 2), encoded by WP_084318693.1.
- Heptosyl-heptosyl-kdo2-lipidA + UDPglucose => H+ + UDP + Glucosyl-heptosyl-heptosyl-kdo2-lipidA in the cytosol. Glucosyltransferase (LPS core synthesis) (glucosyl-(1->4Hep1)-heptosyl-(1->3)-heptosyl-(1->5)-kdo2-lipidA), encoded by WP_051463182.1.
- ADP-L-glycero-D-manno-heptose + Glucosyl-heptosyl-heptosyl-kdo2-lipidA => ADP + H+ + Heptosyl-glucosyl-heptosyl-heptosyl-kdo2-lipidA in the cytosol. Heptosyltransferase (LPS core synthesis) (heptosyl-(1->3Hep2)-glucosyl-(1->4Hep1)-heptosyl-(1->3)-heptosyl-(1->5)-kdo2-lipidA), no gene assigned.
- ATP [cytosol] + H2O [cytosol] + Heptosyl-glucosyl-heptosyl-heptosyl-kdo2-lipidA [cytosol] => ADP [cytosol] + H+ [cytosol] + Phosphate [cytosol] + Heptosyl-glucosyl-heptosyl-heptosyl-kdo2-lipidA [periplasm]. Geobacter metallireucens modelified lipid A transport via ABC system (periplasm), encoded by WP_025324362.1.
- Undecaprenyl phosphate-4-amino-4-deoxy-L-arabinose + Heptosyl-glucosyl-heptosyl-heptosyl-kdo2-lipidA => Undecaprenyl phosphate + 4-Amino-4-deoxy-L-arabinose modified core oligosaccharide lipid A (G. metallireducens, variant 1) in the periplasm. 4-amino-4-deoxy-L-arabinotransferase (LPS lipid A modification, periplasmic face of membrane)), encoded by WP_025321673.1.
- ATP [cytosol] + H2O [cytosol] + 4-Amino-4-deoxy-L-arabinose modified core oligosaccharide lipid A (G. metallireducens, variant 1) [periplasm] => ADP [cytosol] + H+ [cytosol] + Phosphate [cytosol] + 4-Amino-4-deoxy-L-arabinose modified core oligosaccharide lipid A (G. metallireducens, variant 1) [extracellular space]. G. metallireducens core lipid A transport via ABC system (periplasm to extracellular), no gene assigned.
- ATP [cytosol] + H2O [cytosol] + KDO(2)-lipid (A) [cytosol] => ADP [cytosol] + H+ [cytosol] + Phosphate [cytosol] + KDO(2)-lipid (A) [periplasm]. Lipid A transport via ABC system (periplasm), encoded by WP_025324282.1 or WP_025324362.1.
- KDO(2)-lipid (A) [periplasm] => KDO(2)-lipid (A) [extracellular space]. Lipid A transport via vector (periplasm to extracellular), no gene assigned.
- KDO(2)-lipid (A) + Phosphatidylethanolamine (dihexadec-9enoyl, n-C16:1) => 1,2-Diacyl-sn-glycerol (dihexadec-9-enoyl, n-C16:1) + Phosphoethanolamine KDO(2)-lipid (A) in the periplasm. Phosphoethanolamine transferase (c-C16:1), no gene assigned.
- Phosphoethanolamine KDO(2)-lipid (A) [periplasm] => Phosphoethanolamine KDO(2)-lipid (A) [extracellular space]. Phosphoethanolamine lipid A transport via vector (periplasm to extracellular), no gene assigned.
- KDO(2)-lipid (A) + Phosphatidylethanolamine (dioctadec-11-enoyl, n-C18:1) => 1,2-Diacyl-sn-glycerol (dioctadec-11-enoyl, n-C18:1) + Phosphoethanolamine KDO(2)-lipid (A) in the periplasm. Phosphoethanolamine transferase (c-C16:1), no gene assigned.
- Sedoheptulose 7-phosphate => D-Glycero-D-manno-heptose 7-phosphate in the cytosol. Sedoheptulose 7-phosphate isomerase (EC 5.3.1.28), encoded by WP_025322116.1.
- ATP + D-Glycero-D-manno-heptose 7-phosphate => ADP + D-Glycero-D-manno-heptose 1,7-bisphosphate + H+ in the cytosol. D-glycero-D-manno-heptose 7-phosphate kinase, encoded by WP_084318706.1.
- D-Glycero-D-manno-heptose 1,7-bisphosphate + H2O => D-Glycero-D-manno-heptose 1-phosphate + Phosphate in the cytosol. D-glycero-D-manno-heptose 1,7-bisphosphate phosphatase, encoded by WP_084319516.1.
- ATP + D-Glycero-D-manno-heptose 1-phosphate + H+ => ADP-D-glycero-D-manno-heptose + Diphosphate in the cytosol. D-glycero-D-manno-hepose 1-phosphate adenyltransferase (EC 2.7.7.70), encoded by WP_084318706.1.
- ADP-D-glycero-D-manno-heptose => ADP-L-glycero-D-manno-heptose in the cytosol. ADP-D-glycero-D-manno-heptose epimerase (EC 5.1.3.20), no gene assigned.
- NAD+ + UDP-N-acetyl-D-glucosamine <=> H+ + NADH + UDP-2-acetamido-2-deoxy-alpha-D-ribo-hexopyranos-3-ulose in the cytosol. UDP-N-acetylglucosamine 3-dehydrogenase, NAD-dependent, no gene assigned.
- L-Glutamate + UDP-2-acetamido-2-deoxy-alpha-D-ribo-hexopyranos-3-ulose <=> 2-Oxoglutarate + UDP-2-N-acetylglucose-2,3-diamine in the cytosol. UDP-2-acetamido-2-deoxy-alpha-D-ribo-hexopyranos-3-ulose 3-aminotransferase, no gene assigned.
- L-Glutamate + UDP-4-keto-pyranose <=> 2-Oxoglutarate + Uridine 5''-diphospho-{beta}-4-deoxy-4-amino-L-arabinose in the cytosol. UDP-4''-ketopentose:UDP-4-amino-4-deoxy-L-arabinose aminotransferase (EC 2.6.1.87), no gene assigned.
- NAD+ + UDP-D-glucuronate => CO2 + NADH + UDP-4-keto-pyranose in the cytosol. UDP-glucuronate C-4'' decarboxylase (EC 1.1.1.305), no gene assigned.
- Undecaprenyl phosphate-4-amino-4-deoxy-L-arabinose [cytosol] => Undecaprenyl phosphate-4-amino-4-deoxy-L-arabinose [periplasm]. Transport (cytoplasm to periplasm), no gene assigned.